Glyoxylate cycle in Trinickia caryophylli

Class: Carbohydrate metabolism. Proteins placed by automatic annotation (unreviewed entries).

Sub-pathway: (S)-malate from isocitrate
Step 2 of 2: malate synthase (EC 2.3.3.9). Genes: SAMN06295900_103288 (A0A1X7DJF1), glcB (SAMN06295900_106317, A0A1X7EUA3)
  glyoxylate + acetyl-CoA + H2O = (S)-malate + CoA + H(+) [RHEA:18181]
